Organism: Triticum aestivum
Source: MapMan bin assignment (PLAZA 5.0)

Genes assigned to this bin (6):
- LOC123063924 (malate dehydrogenase, chloroplastic)
- LOC123141350 (malate dehydrogenase, chloroplastic)
- LOC123148291 (malate dehydrogenase, chloroplastic)
- LOC123157230 (malate dehydrogenase, chloroplastic)
- LOC123169447 (malate dehydrogenase, chloroplastic)
- LOC123182718 (malate dehydrogenase, chloroplastic)

MapMan bin: Protein translocation > chloroplast > inner envelope TIC translocation system > AAA-ATPase motor complex > malate dehydrogenase component
Identifier: 23.1.3.4.3
Parent bin: Protein translocation > chloroplast > inner envelope TIC translocation system > AAA-ATPase motor complex
